Organism: Pigmentiphaga humi. Proteins placed by automatic annotation (unreviewed entries).

Sub-pathway: L-valine from pyruvate
Step 1 of 4: acetolactate synthase (EC 2.2.1.6). Genes: ilvH (PIGHUM_01888, A0A3P4B0J8), ilvI_1 (PIGHUM_01889, A0A3P4B0K9)
  2 pyruvate + H(+) = (2S)-2-acetolactate + CO2 [RHEA:25249]
Step 2 of 4: ketol-acid reductoisomerase (NADP(+)) (EC 1.1.1.86); ketol-acid reductoisomerase [NAD(P)(+)] (EC 1.1.1.383). Genes: ilvC (PIGHUM_01887, A0A3P4B198)
  (2R)-2,3-dihydroxy-3-methylbutanoate + NADP(+) = (2S)-2-acetolactate + NADPH + H(+) [RHEA:22068]
  (2R,3R)-2,3-dihydroxy-3-methylpentanoate + NADP(+) = (S)-2-ethyl-2-hydroxy-3-oxobutanoate + NADPH + H(+) [RHEA:13493]
Step 3 of 4: dihydroxy-acid dehydratase (EC 4.2.1.9). Genes: ilvD_2 (PIGHUM_03216, A0A3P4B7L0)
  (2R)-2,3-dihydroxy-3-methylbutanoate = 3-methyl-2-oxobutanoate + H2O [RHEA:24809]
  (2R,3R)-2,3-dihydroxy-3-methylpentanoate = (S)-3-methyl-2-oxopentanoate + H2O [RHEA:27694]
Step 3 of 4: dihydroxy-acid dehydratase (EC 4.2.1.9). Genes: ilvD_1 (PIGHUM_01643, A0A3P4B1K9)
  (2R,3R)-2,3-dihydroxy-3-methylpentanoate = (S)-3-methyl-2-oxopentanoate + H2O [RHEA:27694]
  (2R)-2,3-dihydroxy-3-methylbutanoate = 3-methyl-2-oxobutanoate + H2O [RHEA:24809]
Step 4 of 4: branched-chain-amino-acid transaminase (EC 2.6.1.42). Genes: ilvE (PIGHUM_00613, A0A3P4AYW2)
  L-isoleucine + 2-oxoglutarate = (S)-3-methyl-2-oxopentanoate + L-glutamate [RHEA:24801]
  L-leucine + 2-oxoglutarate = 4-methyl-2-oxopentanoate + L-glutamate [RHEA:18321]
  L-valine + 2-oxoglutarate = 3-methyl-2-oxobutanoate + L-glutamate [RHEA:24813]

Pathway: L-valine biosynthesis (amino-acid biosynthesis) in Pigmentiphaga humi.
